Organism: Anaplasma centrale str. Israel. Proteins placed by automatic annotation (unreviewed entries).

Sub-pathway: dUMP from dCTP (dUTP route)
Step 1 of 2: dCTP deaminase (EC 3.5.4.13). Genes: dcd (ACIS_01129, D1ASZ2)
  dCTP + H2O + H(+) = dUTP + NH4(+) [RHEA:22680]
Step 2 of 2: dUTP diphosphatase (EC 3.6.1.23). Genes: dut (ACIS_00534, D1AUB6)
  dUTP + H2O = dUMP + diphosphate + H(+) [RHEA:10248]

Pathway: dUMP biosynthesis (pyrimidine metabolism) in Anaplasma centrale str. Israel.
